Gluconeogenesis in Parasphingopyxis algicola JCM 31719

Genome GCF_013378075.1 (Alphaproteobacteria); 3 of 6 orthologous groups present.

- PpsA, Phosphoenolpyruvate synthase/pyruvate phosphate dikinase (COG0574; EC 2.7.9.1;EC 2.7.9.2): HFP57_RS05390 (WP_176868822.1, 888 aa), HFP57_RS16530 (WP_176870825.1, 794 aa)
- PckA, Phosphoenolpyruvate carboxykinase, ATP-dependent (COG1866; EC 4.1.1.49): HFP57_RS03080 (WP_176868428.1, 538 aa)
- SuhB, Archaeal fructose-1,6-bisphosphatase (COG0483; EC 3.1.3.11): HFP57_RS03865 (WP_176868563.1, 266 aa), HFP57_RS04650 (WP_176868698.1, 272 aa), HFP57_RS11615 (WP_176869917.1, 262 aa), HFP57_RS17025 (WP_176870914.1, 259 aa)
Not found in this genome: PckG (COG1274), Fbp (COG0158), FbpC (COG3855)
